# RNA degradation - Penaeus chinensis (fleshy prawn)
KEGG pathway pchn03018
Organism: Penaeus chinensis (fleshy prawn) (Eukaryotes > Animals > other Arthropods > Crustaceans)
Derived from the reference map by orthology, which does not show that the pathway is active here.
Class: Genetic Information Processing > Folding, sorting and degradation

The correct processing, quality control and turnover of cellular RNA molecules are critical to many aspects in the expression of genetic information. In eukaryotes, two major pathways of mRNA decay exist and both pathways are initiated by poly(A) shortening of the mRNA. In the 5' to 3' pathway, this is followed by decapping which then permits the 5' to 3' exonucleolytic degradation of transcripts. In the 3' to 5' pathway, the exosome, a large multisubunit complex, plays a key role. The exosome exists in archaeal cells, too. In bacteria, endoribonuclease E, a key enzyme involved in RNA decay and processing, organizes a protein complex called degradosome. RNase E or R interacts with the phosphate-dependent exoribonuclease polynucleotide phosphorylase, DEAD-box helicases, and additional factors in the RNA-degrading complex.

## Interactions and regulation (reference wiring, genes placed by orthology)
PAN2 binds 125046044 [PAN3].
pAbp binds 125031049 [TOB]/125031783 [TOB]/125045758 [TOB].
pAbp activates 125046044 [PAN3] by binding.
pAbp activates Pop2.

## Genes
Dcps (125045271): m7GpppX diphosphatase-like [K12584; EC 3.6.1.59]
Csl4 (125046698): exosome complex component CSL4-like [K07573]
Rrp4 (125044262): exosome complex component RRP4-like [K03679]
Rrp40 (125047606): exosome complex component RRP40-like [K03681]
125046671: exosome complex component RRP43-like [K12586]
125026415: exosome complex component MTR3-like [K12587]
Rrp42 (125031688): exosome complex exonuclease RRP42-like [K12589]
Ski6 (125038948): exosome complex component RRP41-like isoform X1 [K11600]
Rrp46 (125037070): exosome complex component RRP46-like [K12590]
125025716: exosome complex component RRP45-like [K03678]
Dis3 (125031819): exosome complex exonuclease RRP44-like [K12585; EC 3.1.13.-]
Rrp6 (125039037): exosome component 10-like [K12591; EC 3.1.13.-]
125029698: nuclear nucleic acid-binding protein C1D-like [K12592]
Mpp6 (125032973): 5'-3' exoribonuclease 2-like [K12593]
125041699: terminal nucleotidyltransferase 4B-like [K03514; EC 2.7.7.19]
125030535: uncharacterized protein LOC125030535 [K12597]
Mtr4 (125042987): exosome RNA helicase MTR4-like isoform X1 [K12598; EC 5.6.2.6]
tst (125038739): helicase SKI2W-like [K12599; EC 5.6.2.6]
125046705: tetratricopeptide repeat protein 37-like [K12600]
125033377: WD repeat-containing protein 61-like isoform X1 [K12602]
Not1 (125031716): CCR4-NOT transcription complex subunit 1-like isoform X1 [K12604]
125028002: CCR4-NOT transcription complex subunit 2-like isoform X1 [K12605]
Not3 (125027917): CCR4-NOT transcription complex subunit 3-like isoform X1 [K12580]
125033218: LOW QUALITY PROTEIN: AF4/FMR2 family member lilli-like [K10643; EC 2.3.2.27]
Pop2 (125046069): CCR4-NOT transcription complex subunit 7-like isoform X1 [K12581]
Rcd-1 (125038552): LOW QUALITY PROTEIN: CCR4-NOT transcription complex subunit 9-like [K12606]
Not10 (125033563): CCR4-NOT transcription complex subunit 10-A-like isoform X1 [K12607]
Rhau (125044436): ATP-dependent DNA/RNA helicase DHX36-like isoform X1 [K14442; EC 5.6.2.6]
125031123: pre-piRNA 3'-exonuclease trimmer-like [K01148; EC 3.1.13.4]
125033460: poly(A)-specific ribonuclease PARN-like isoform X1 [K01148; EC 3.1.13.4]
125031049: protein Tob1-like [K14443]
125031783: protein Tob1-like [K14443]
125045758: protein BTG3-like [K14443]
pAbp (125033675): polyadenylate-binding protein 4-like [K13126]
PAN2 (125044321): PAN2-PAN3 deadenylation complex catalytic subunit PAN2-like isoform X1 [K12571; EC 3.1.13.4]
125046044: PAN2-PAN3 deadenylation complex subunit pan3-like [K12572]
DCP2 (125047299): m7GpppN-mRNA hydrolase-like isoform X1 [K12613; EC 3.6.1.62]
me31B (125045239): ATP-dependent RNA helicase me31b-like [K12614; EC 5.6.2.7]
Edc3 (125033382): enhancer of mRNA-decapping protein 3-like [K12615]
Ge-1 (125046689): enhancer of mRNA-decapping protein 4-like isoform X1 [K12616]
Patr-1 (125045876): uncharacterized protein LOC125045876 isoform X1 [K12617]
pcm (125027108): 5'-3' exoribonuclease 1-like isoform X1 [K12618; EC 3.1.13.-]
Rat1 (125040056): 5'-3' exoribonuclease 2 homolog isoform X1 [K12619; EC 3.1.13.-]
125044966: U8 snoRNA-decapping enzyme-like isoform X1 [K16855; EC 3.6.1.62, 3.6.1.64]
LSm1 (125024820): U6 snRNA-associated Sm-like protein LSm1 [K12620]
125033426: U6 snRNA-associated Sm-like protein LSm2 [K12621]
125037752: U6 snRNA-associated Sm-like protein LSm4 [K12623]
125031320: U6 snRNA-associated Sm-like protein LSm5 [K12624]
125042599: U6 snRNA-associated Sm-like protein LSm6 [K12625]
LSm7 (125039004): U6 snRNA-associated Sm-like protein LSm7 [K12626]
125037122: U6 snRNA-associated Sm-like protein LSm8 [K12627]
Eno (125041647): enolase isoform X1 [K01689; EC 4.2.1.11]
PNPase (125039894): polyribonucleotide nucleotidyltransferase 1, mitochondrial-like isoform X1 [K00962; EC 2.7.7.8]
Pfk (125035761): ATP-dependent 6-phosphofructokinase-like isoform X1 [K00850; EC 2.7.1.11]
Hsc70-5 (125048228): heat shock 70 kDa protein cognate 5-like [K04043]
Hsp60A (125030887): heat shock protein 60A-like [K04077; EC 5.6.1.7]
